# Protein biosynthesis > ribosome biogenesis > large ribosomal subunit (LSU) > LSU proteome > component RPL22

Organism: Phyllostachys edulis
Source: MapMan bin assignment (PLAZA 5.0)

Genes assigned to this bin (4):
- PH02Gene21754
- PH02Gene32641
- PH02Gene36209
- PH02Gene41642

Identifier: 17.1.2.1.22
Parent bin: Protein biosynthesis > ribosome biogenesis > large ribosomal subunit (LSU) > LSU proteome
